Organism: Neomicrococcus aestuarii. Proteins placed by automatic annotation (unreviewed entries).

Sub-pathway: D-glyceraldehyde 3-phosphate and acetaldehyde from 2-deoxy-alpha-D-ribose 1-phosphate
Step 2 of 2: deoxyribose-phosphate aldolase (EC 4.1.2.4). Genes: deoC (BHE16_04825, A0A1L2ZM29)
  2-deoxy-D-ribose 5-phosphate = D-glyceraldehyde 3-phosphate + acetaldehyde [RHEA:12821]

Pathway: 2-deoxy-D-ribose 1-phosphate degradation (carbohydrate degradation) in Neomicrococcus aestuarii.
